Organism: Streptomyces pluripotens. Proteins placed by automatic annotation (unreviewed entries).

Member: phenylacetate--CoA ligase (EC 6.2.1.30). Genes: paaF (LK07_31610, A0A221P7Q3)
  2-phenylacetate + ATP + CoA = phenylacetyl-CoA + AMP + diphosphate [RHEA:20956]

Pathway: phenylacetate degradation (aromatic compound metabolism) in Streptomyces pluripotens.
